Polyketide sugar unit biosynthesis - Aliiroseovarius crassostreae
KEGG pathway acro00523
Organism: Aliiroseovarius crassostreae (Prokaryotes > Bacteria > Alphaproteobacteria > Aliiroseovarius)
The steps and any description are KEGG's general ones. This genome's genes are matched to them by orthology.
Class: Metabolism > Metabolism of terpenoids and polyketides

dTDP-L-Rha biosynthesis, Glc-1P => dTDP-L-Rha (module M00793, complete in this genome):
1) D-Glucose 1-phosphate => dTDP-glucose. dTTP + D-Glucose 1-phosphate <=> Diphosphate + dTDP-glucose (R02328, EC 2.7.7.24). Catalysed by glucose-1-phosphate thymidylyltransferase: rfbA (K3J57_15545).
2) dTDP-glucose => dTDP-4-oxo-6-deoxy-D-glucose. dTDP-glucose <=> dTDP-4-oxo-6-deoxy-D-glucose + H2O (R06513, EC 4.2.1.46). Catalysed by dTDP-glucose 4,6-dehydratase: rfbB (K3J57_15535).
3) dTDP-4-oxo-6-deoxy-D-glucose <=> dTDP-4-dehydro-beta-L-rhamnose (R06514, EC 5.1.3.13). Catalysed by dTDP-4-dehydrorhamnose 3,5-epimerase: rfbC (K3J57_15530).
4) dTDP-4-dehydro-beta-L-rhamnose => dTDP-L-rhamnose. dTDP-L-rhamnose + NADP+ <=> dTDP-4-dehydro-beta-L-rhamnose + NADPH + H+ (R02777, EC 1.1.1.133). Catalysed by dTDP-4-dehydrorhamnose reductase: rfbD (K3J57_15540).

Modules complete in this genome:
- dTDP-L-Rha biosynthesis, Glc-1P => dTDP-L-Rha (M00793)
